Photosynthesis > photophosphorylation > chlororespiration > NADH dehydrogenase-like (NDH) complex > electron donor-binding subcomplex E > component NdhV
Dioscorea dumetorum, MapMan bin assignment (PLAZA 5.0)

Identifier: 1.1.8.1.5.4
Parent bin: Photosynthesis > photophosphorylation > chlororespiration > NADH dehydrogenase-like (NDH) complex > electron donor-binding subcomplex E

Genes assigned to this bin (1):
- DDU775G0060
